A KEGG organism pathway
Organism: Marmota marmota marmota (Alpine marmot) (Eukaryotes > Animals > Mammals > Rodents)
Derived from the reference map by orthology, which does not show that the pathway is active here.

Reactions
- Naphthalene => (1S,2R)-Naphthalene 1,2-oxide + (1R,2S)-Naphthalene 1,2-oxide. Naphthalene + NADPH + Oxygen + H+ <=> (1R,2S)-Naphthalene 1,2-oxide + NADP+ + H2O (R07000, EC 1.14.14.1, 1.14.14.-). Catalysed by cytochrome P450 family 1 subfamily A1: 107137939; cytochrome P450 family 1 subfamily A2: 107137940; cytochrome P450 family 2 subfamily E1: 107152888; cytochrome P450 family 2 subfamily F: 107151440; cytochrome P450 family 2 subfamily S1: 107151433.
- (1R,2S)-Naphthalene 1,2-oxide => (1R)-Hydroxy-(2R)-glutathionyl-1,2-dihydronaphthalene. (1R,2S)-Naphthalene 1,2-oxide + Glutathione <=> (1R)-Hydroxy-(2R)-glutathionyl-1,2-dihydronaphthalene (R07002, EC 2.5.1.18). Catalysed by glutathione S-transferase: Mgst2 (107136669), Gsto1 (107149868), Gsto2 (107149870), 107143994, 107143996, 107143997, 107143998, 107144001, 107144002, 107144003, 107144096, Mgst3 (107147437), Gstm3 (107158574), 107158576, 107158579, Gstm4 (107158580), Mgst1 (107152703), 107154533, 107154664, 107154665, 107154666; prostaglandin-H2 D-isomerase / glutathione transferase: Hpgds (107141326); glutathione S-transferase kappa 1: Gstk1 (107148986); glutathione S-transferase P: Gstp1 (107157012).
- (1R,2S)-Naphthalene 1,2-oxide => 1,2-Dihydronaphthalene-1,2-diol. (1R,2S)-Naphthalene 1,2-oxide + H2O <=> 1,2-Dihydronaphthalene-1,2-diol (R07013, EC 3.3.2.9). Catalysed by microsomal epoxide hydrolase: Ephx1 (107140500).
- 1,2-Dihydronaphthalene-1,2-diol => Naphthalene-1,2-diol. 1,2-Dihydronaphthalene-1,2-diol + NADP+ <=> Naphthalene-1,2-diol + NADPH + H+ (R07015, EC 1.3.1.20). Catalysed by dihydrodiol dehydrogenase / D-xylose 1-dehydrogenase (NADP): Dhdh (107151267); 20alpha/3alpha-hydroxysteroid dehydrogenase / dihydrodiol dehydrogenase: 107150203, 107134068.
- (1S,2R)-Naphthalene 1,2-oxide => (1R)-Glutathionyl-(2R)-hydroxy-1,2-dihydronaphthalene. (1S,2R)-Naphthalene 1,2-oxide + Glutathione <=> (1R)-Glutathionyl-(2R)-hydroxy-1,2-dihydronaphthalene (R07003, EC 2.5.1.18). Catalysed by glutathione S-transferase: Mgst2, Gsto1, Gsto2, 107143994, 107143996, 107143997, 107143998, 107144001, 107144002, 107144003, 107144096, Mgst3, Gstm3, 107158576, 107158579, Gstm4, Mgst1, 107154533, 107154664, 107154665, 107154666; prostaglandin-H2 D-isomerase / glutathione transferase: Hpgds; glutathione S-transferase kappa 1: Gstk1; glutathione S-transferase P: Gstp1.
- (1S,2R)-Naphthalene 1,2-oxide => (1S)-Hydroxy-(2S)-glutathionyl-1,2-dihydronaphthalene. (1S,2R)-Naphthalene 1,2-oxide + Glutathione <=> (1S)-Hydroxy-(2S)-glutathionyl-1,2-dihydronaphthalene (R07004, EC 2.5.1.18). Catalysed by glutathione S-transferase: Mgst2, Gsto1, Gsto2, 107143994, 107143996, 107143997, 107143998, 107144001, 107144002, 107144003, 107144096, Mgst3, Gstm3, 107158576, 107158579, Gstm4, Mgst1, 107154533, 107154664, 107154665, 107154666; prostaglandin-H2 D-isomerase / glutathione transferase: Hpgds; glutathione S-transferase kappa 1: Gstk1; glutathione S-transferase P: Gstp1.
- (1S,2R)-Naphthalene 1,2-oxide => 1,2-Dihydronaphthalene-1,2-diol. (1S,2R)-Naphthalene 1,2-oxide + H2O <=> 1,2-Dihydronaphthalene-1,2-diol (R07014, EC 3.3.2.9). Catalysed by microsomal epoxide hydrolase: Ephx1.
- Naphthalene => (1S,2R)-Naphthalene 1,2-oxide + (1R,2S)-Naphthalene 1,2-oxide. Naphthalene + NADPH + Oxygen + H+ <=> (1S,2R)-Naphthalene 1,2-oxide + NADP+ + H2O (R07001, EC 1.14.14.1, 1.14.14.-). Catalysed by cytochrome P450 family 1 subfamily A1: 107137939; cytochrome P450 family 1 subfamily A2: 107137940; cytochrome P450 family 2 subfamily E1: 107152888; cytochrome P450 family 2 subfamily F: 107151440; cytochrome P450 family 2 subfamily S1: 107151433.
- 1-Nitronaphthalene => 1-Nitronaphthalene-5,6-oxide + 1-Nitronaphthalene-7,8-oxide. 1-Nitronaphthalene + NADPH + Oxygen + H+ <=> 1-Nitronaphthalene-7,8-oxide + NADP+ + H2O (R07021, EC 1.14.14.1, 1.14.14.-). Catalysed by cytochrome P450 family 1 subfamily A1: 107137939; cytochrome P450 family 1 subfamily A2: 107137940; cytochrome P450 family 2 subfamily E1: 107152888.
- 1-Nitronaphthalene-7,8-oxide => 1-Nitro-7-hydroxy-8-glutathionyl-7,8-dihydronaphthalene. 1-Nitronaphthalene-7,8-oxide + Glutathione <=> 1-Nitro-7-hydroxy-8-glutathionyl-7,8-dihydronaphthalene (R07023, EC 2.5.1.18). Catalysed by glutathione S-transferase: Mgst2, Gsto1, Gsto2, 107143994, 107143996, 107143997, 107143998, 107144001, 107144002, 107144003, 107144096, Mgst3, Gstm3, 107158576, 107158579, Gstm4, Mgst1, 107154533, 107154664, 107154665, 107154666; prostaglandin-H2 D-isomerase / glutathione transferase: Hpgds; glutathione S-transferase kappa 1: Gstk1; glutathione S-transferase P: Gstp1.
- 1-Nitronaphthalene-7,8-oxide => 1-Nitro-7-glutathionyl-8-hydroxy-7,8-dihydronaphthalene. 1-Nitronaphthalene-7,8-oxide + Glutathione <=> 1-Nitro-7-glutathionyl-8-hydroxy-7,8-dihydronaphthalene (R07024, EC 2.5.1.18). Catalysed by glutathione S-transferase: Mgst2, Gsto1, Gsto2, 107143994, 107143996, 107143997, 107143998, 107144001, 107144002, 107144003, 107144096, Mgst3, Gstm3, 107158576, 107158579, Gstm4, Mgst1, 107154533, 107154664, 107154665, 107154666; prostaglandin-H2 D-isomerase / glutathione transferase: Hpgds; glutathione S-transferase kappa 1: Gstk1; glutathione S-transferase P: Gstp1.
- 1-Nitronaphthalene-5,6-oxide => 1-Nitro-5-hydroxy-6-glutathionyl-5,6-dihydronaphthalene. 1-Nitronaphthalene-5,6-oxide + Glutathione <=> 1-Nitro-5-hydroxy-6-glutathionyl-5,6-dihydronaphthalene (R07025, EC 2.5.1.18). Catalysed by glutathione S-transferase: Mgst2, Gsto1, Gsto2, 107143994, 107143996, 107143997, 107143998, 107144001, 107144002, 107144003, 107144096, Mgst3, Gstm3, 107158576, 107158579, Gstm4, Mgst1, 107154533, 107154664, 107154665, 107154666; prostaglandin-H2 D-isomerase / glutathione transferase: Hpgds; glutathione S-transferase kappa 1: Gstk1; glutathione S-transferase P: Gstp1.
- 1-Nitronaphthalene-5,6-oxide => 1-Nitro-5-glutathionyl-6-hydroxy-5,6-dihydronaphthalene. 1-Nitronaphthalene-5,6-oxide + Glutathione <=> 1-Nitro-5-glutathionyl-6-hydroxy-5,6-dihydronaphthalene (R07026, EC 2.5.1.18). Catalysed by glutathione S-transferase: Mgst2, Gsto1, Gsto2, 107143994, 107143996, 107143997, 107143998, 107144001, 107144002, 107144003, 107144096, Mgst3, Gstm3, 107158576, 107158579, Gstm4, Mgst1, 107154533, 107154664, 107154665, 107154666; prostaglandin-H2 D-isomerase / glutathione transferase: Hpgds; glutathione S-transferase kappa 1: Gstk1; glutathione S-transferase P: Gstp1.
- 1-Nitronaphthalene-5,6-oxide => 1-Nitro-5,6-dihydroxy-dihydronaphthalene. 1-Nitronaphthalene-5,6-oxide + H2O <=> 1-Nitro-5,6-dihydroxy-dihydronaphthalene (R07027, EC 3.3.2.9). Catalysed by microsomal epoxide hydrolase: Ephx1.
- 1-Nitronaphthalene => 1-Nitronaphthalene-5,6-oxide + 1-Nitronaphthalene-7,8-oxide. 1-Nitronaphthalene + NADPH + Oxygen + H+ <=> 1-Nitronaphthalene-5,6-oxide + NADP+ + H2O (R07022, EC 1.14.14.1, 1.14.14.-). Catalysed by cytochrome P450 family 1 subfamily A1: 107137939; cytochrome P450 family 1 subfamily A2: 107137940; cytochrome P450 family 2 subfamily E1: 107152888.
- Bromobenzene => Bromobenzene-3,4-oxide. Bromobenzene + NADPH + Oxygen + H+ <=> Bromobenzene-3,4-oxide + NADP+ + H2O (R07066, EC 1.14.14.-). Catalysed by cytochrome P450 family 2 subfamily E1: 107152888.
- Bromobenzene-3,4-oxide => 3,4-Dihydro-3-hydroxy-4-S-glutathionyl bromobenzene. Bromobenzene-3,4-oxide + Glutathione <=> 3,4-Dihydro-3-hydroxy-4-S-glutathionyl bromobenzene (R07069, EC 2.5.1.18). Catalysed by glutathione S-transferase: Mgst2, Gsto1, Gsto2, 107143994, 107143996, 107143997, 107143998, 107144001, 107144002, 107144003, 107144096, Mgst3, Gstm3, 107158576, 107158579, Gstm4, Mgst1, 107154533, 107154664, 107154665, 107154666; prostaglandin-H2 D-isomerase / glutathione transferase: Hpgds; glutathione S-transferase kappa 1: Gstk1; glutathione S-transferase P: Gstp1.
- Bromobenzene-3,4-oxide => Bromobenzene-3,4-dihydrodiol. Bromobenzene-3,4-oxide + H2O <=> Bromobenzene-3,4-dihydrodiol (R07071, EC 3.3.2.9). Catalysed by microsomal epoxide hydrolase: Ephx1.
- 4-Bromophenol => 4-Bromophenol-2,3-epoxide. 4-Bromophenol + NADPH + Oxygen + H+ <=> 4-Bromophenol-2,3-epoxide + NADP+ + H2O (R07075, EC 1.14.14.-). Catalysed by cytochrome P450 family 2 subfamily E1: 107152888.
- Bromobenzene => Bromobenzene-2,3-oxide. Bromobenzene + NADPH + Oxygen + H+ <=> Bromobenzene-2,3-oxide + NADP+ + H2O (R07068, EC 1.14.14.-). Catalysed by cytochrome P450 family 2 subfamily E1: 107152888.
- Bromobenzene-2,3-oxide => 2,3-Dihydro-2-S-glutathionyl-3-hydroxy bromobenzene. Bromobenzene-2,3-oxide + Glutathione <=> 2,3-Dihydro-2-S-glutathionyl-3-hydroxy bromobenzene (R07070, EC 2.5.1.18). Catalysed by glutathione S-transferase: Mgst2, Gsto1, Gsto2, 107143994, 107143996, 107143997, 107143998, 107144001, 107144002, 107144003, 107144096, Mgst3, Gstm3, 107158576, 107158579, Gstm4, Mgst1, 107154533, 107154664, 107154665, 107154666; prostaglandin-H2 D-isomerase / glutathione transferase: Hpgds; glutathione S-transferase kappa 1: Gstk1; glutathione S-transferase P: Gstp1.
- Bromobenzene-2,3-oxide => Bromobenzene-2,3-dihydrodiol. Bromobenzene-2,3-oxide + H2O <=> Bromobenzene-2,3-dihydrodiol (R07072, EC 3.3.2.9). Catalysed by microsomal epoxide hydrolase: Ephx1.
- Benzo[a]pyrene => Benzo[a]pyrene-4,5-oxide + Benzo[a]pyrene-9,10-oxide + Benzo[a]pyrene-7,8-oxide. Benzo[a]pyrene + NADPH + Oxygen + H+ <=> Benzo[a]pyrene-9,10-oxide + NADP+ + H2O (R07079, EC 1.14.14.1). Catalysed by cytochrome P450 family 1 subfamily A1: 107137939; cytochrome P450 family 1 subfamily B1: 107137344.
- Benzo[a]pyrene-7,8-oxide => Benzo[a]pyrene-7,8-dihydrodiol. Benzo[a]pyrene-7,8-oxide + H2O <=> Benzo[a]pyrene-7,8-dihydrodiol (R07082, EC 3.3.2.9). Catalysed by microsomal epoxide hydrolase: Ephx1.
- Benzo[a]pyrene-7,8-dihydrodiol => 7,8-Dihydro-7-hydroxy-8-S-glutathionyl-benzo[a]pyrene. Benzo[a]pyrene-7,8-dihydrodiol + Glutathione <=> 7,8-Dihydro-7-hydroxy-8-S-glutathionyl-benzo[a]pyrene + H2O (R07084, EC 2.5.1.18). Catalysed by glutathione S-transferase: Mgst2, Gsto1, Gsto2, 107143994, 107143996, 107143997, 107143998, 107144001, 107144002, 107144003, 107144096, Mgst3, Gstm3, 107158576, 107158579, Gstm4, Mgst1, 107154533, 107154664, 107154665, 107154666; prostaglandin-H2 D-isomerase / glutathione transferase: Hpgds; glutathione S-transferase kappa 1: Gstk1; glutathione S-transferase P: Gstp1.
- Benzo[a]pyrene-7,8-dihydrodiol => Benzo[a]pyrene-7,8-dihydrodiol-9,10-oxide. Benzo[a]pyrene-7,8-dihydrodiol + NADPH + Oxygen + H+ <=> Benzo[a]pyrene-7,8-dihydrodiol-9,10-oxide + NADP+ + H2O (R07085, EC 1.14.14.1). Catalysed by cytochrome P450 family 1 subfamily A1: 107137939; cytochrome P450 family 1 subfamily B1: 107137344.
- 9-Hydroxybenzo[a]pyrene => 9-Hydroxybenzo[a]pyrene-4,5-oxide. 9-Hydroxybenzo[a]pyrene + NADPH + Oxygen + H+ <=> 9-Hydroxybenzo[a]pyrene-4,5-oxide + NADP+ + H2O (R07087, EC 1.14.14.1). Catalysed by cytochrome P450 family 1 subfamily A1: 107137939; cytochrome P450 family 1 subfamily B1: 107137344.
- Benzo[a]pyrene-4,5-oxide => 4,5-Dihydro-4-hydroxy-5-S-glutathionyl-benzo[a]pyrene. Benzo[a]pyrene-4,5-oxide + Glutathione <=> 4,5-Dihydro-4-hydroxy-5-S-glutathionyl-benzo[a]pyrene (R07083, EC 2.5.1.18). Catalysed by glutathione S-transferase: Mgst2, Gsto1, Gsto2, 107143994, 107143996, 107143997, 107143998, 107144001, 107144002, 107144003, 107144096, Mgst3, Gstm3, 107158576, 107158579, Gstm4, Mgst1, 107154533, 107154664, 107154665, 107154666; prostaglandin-H2 D-isomerase / glutathione transferase: Hpgds; glutathione S-transferase kappa 1: Gstk1; glutathione S-transferase P: Gstp1.
- Benzo[a]pyrene => Benzo[a]pyrene-4,5-oxide + Benzo[a]pyrene-9,10-oxide + Benzo[a]pyrene-7,8-oxide. Benzo[a]pyrene + NADPH + Oxygen + H+ <=> Benzo[a]pyrene-7,8-oxide + NADP+ + H2O (R07080, EC 1.14.14.1). Catalysed by cytochrome P450 family 1 subfamily A1: 107137939; cytochrome P450 family 1 subfamily B1: 107137344.
- Benzo[a]pyrene => Benzo[a]pyrene-4,5-oxide + Benzo[a]pyrene-9,10-oxide + Benzo[a]pyrene-7,8-oxide. Benzo[a]pyrene + NADPH + Oxygen + H+ <=> Benzo[a]pyrene-4,5-oxide + NADP+ + H2O (R07081, EC 1.14.14.1). Catalysed by cytochrome P450 family 1 subfamily A1: 107137939; cytochrome P450 family 1 subfamily B1: 107137344.
- 1,1-Dichloroethylene => 2,2-Dichloroacetaldehyde. 1,1-Dichloroethylene + NADPH + Oxygen + H+ <=> 2,2-Dichloroacetaldehyde + NADP+ + H2O (R07088, EC 1.14.14.-). Catalysed by cytochrome P450 family 2 subfamily E1: 107152888.
- 2,2-Dichloroacetaldehyde => S-(2,2-Dichloro-1-hydroxy)ethyl glutathione. 2,2-Dichloroacetaldehyde + Glutathione <=> S-(2,2-Dichloro-1-hydroxy)ethyl glutathione (R07091, EC 2.5.1.18). Catalysed by glutathione S-transferase: Mgst2, Gsto1, Gsto2, 107143994, 107143996, 107143997, 107143998, 107144001, 107144002, 107144003, 107144096, Mgst3, Gstm3, 107158576, 107158579, Gstm4, Mgst1, 107154533, 107154664, 107154665, 107154666; prostaglandin-H2 D-isomerase / glutathione transferase: Hpgds; glutathione S-transferase kappa 1: Gstk1; glutathione S-transferase P: Gstp1.
- 1,1-Dichloroethylene => 1,1-Dichloroethylene epoxide. 1,1-Dichloroethylene + NADPH + Oxygen + H+ <=> 1,1-Dichloroethylene epoxide + NADP+ + H2O (R07089, EC 1.14.14.-). Catalysed by cytochrome P450 family 2 subfamily E1: 107152888.
- 1,1-Dichloroethylene epoxide => 2-(S-Glutathionyl)acetyl chloride. 1,1-Dichloroethylene epoxide + Glutathione <=> 2-(S-Glutathionyl)acetyl chloride + Hydrochloric acid (R07092, EC 2.5.1.18). Catalysed by glutathione S-transferase: Mgst2, Gsto1, Gsto2, 107143994, 107143996, 107143997, 107143998, 107144001, 107144002, 107144003, 107144096, Mgst3, Gstm3, 107158576, 107158579, Gstm4, Mgst1, 107154533, 107154664, 107154665, 107154666; prostaglandin-H2 D-isomerase / glutathione transferase: Hpgds; glutathione S-transferase kappa 1: Gstk1; glutathione S-transferase P: Gstp1.
- 2-(S-Glutathionyl)acetyl chloride => 2-(S-Glutathionyl)acetyl glutathione. 2-(S-Glutathionyl)acetyl chloride + Glutathione <=> 2-(S-Glutathionyl)acetyl glutathione + Hydrochloric acid (R07094, EC 2.5.1.18). Catalysed by glutathione S-transferase: Mgst2, Gsto1, Gsto2, 107143994, 107143996, 107143997, 107143998, 107144001, 107144002, 107144003, 107144096, Mgst3, Gstm3, 107158576, 107158579, Gstm4, Mgst1, 107154533, 107154664, 107154665, 107154666; prostaglandin-H2 D-isomerase / glutathione transferase: Hpgds; glutathione S-transferase kappa 1: Gstk1; glutathione S-transferase P: Gstp1.
- 1,1-Dichloroethylene => Chloroacetyl chloride. 1,1-Dichloroethylene + NADPH + Oxygen + H+ <=> Chloroacetyl chloride + NADP+ + H2O (R07090, EC 1.14.14.-). Catalysed by cytochrome P450 family 2 subfamily E1: 107152888.
- Chloroacetyl chloride => S-(2-Chloroacetyl)glutathione. Chloroacetyl chloride + Glutathione <=> S-(2-Chloroacetyl)glutathione + Hydrochloric acid (R07093, EC 2.5.1.18). Catalysed by glutathione S-transferase: Mgst2, Gsto1, Gsto2, 107143994, 107143996, 107143997, 107143998, 107144001, 107144002, 107144003, 107144096, Mgst3, Gstm3, 107158576, 107158579, Gstm4, Mgst1, 107154533, 107154664, 107154665, 107154666; prostaglandin-H2 D-isomerase / glutathione transferase: Hpgds; glutathione S-transferase kappa 1: Gstk1; glutathione S-transferase P: Gstp1.
- Trichloroethene => TCE epoxide. Trichloroethene + NADPH + Oxygen + H+ <=> TCE epoxide + NADP+ + H2O (R07098, EC 1.14.14.1, 1.14.14.-). Catalysed by cytochrome P450 family 1 subfamily A1: 107137939; cytochrome P450 family 1 subfamily A2: 107137940; cytochrome P450 family 2 subfamily E1: 107152888.
- Trichloroethene <=> Chloral. Trichloroethene + NADPH + Oxygen + H+ <=> Chloral + NADP+ + H2O (R07099, EC 1.14.14.1, 1.14.14.-). Catalysed by cytochrome P450 family 1 subfamily A1: 107137939; cytochrome P450 family 1 subfamily A2: 107137940; cytochrome P450 family 2 subfamily E1: 107152888.
- Chloral hydrate => Trichloroacetate. Chloral hydrate + NAD+ <=> Trichloroacetate + NADH + H+ (R07104, EC 1.2.1.5). Catalysed by aldehyde dehydrogenase (NAD(P)+): 107135191, 107157016, Aldh3b1 (107157018), Aldh3a1 (107157129).
- Chloral hydrate => Trichloroethanol. Chloral hydrate + NADH + H+ <=> Trichloroethanol + NAD+ + H2O (R07105, EC 1.1.1.1). Catalysed by S-(hydroxymethyl)glutathione dehydrogenase / alcohol dehydrogenase: Adh5 (107141333); alcohol dehydrogenase 1/7: 107141336, Adh7 (107141337); alcohol dehydrogenase 4: Adh4 (107141335).
- Trichloroethanol <=> Trichloroethanol glucuronide. Trichloroethanol + UDP-glucuronate <=> Trichloroethanol glucuronide + UDP (R07106, EC 2.4.1.17). Catalysed by glucuronosyltransferase: 107138814, 107138816, 107138818, 107139268, 107139272, 107133871, 107134958, 107138815, 107158795, 107158800, 107139271, 107139270.
- Trichloroethanol => Trichloroacetate. Trichloroethanol + 2 NADPH + 2 Oxygen + 2 H+ <=> Trichloroacetate + 2 NADP+ + 3 H2O (R07107, EC 1.14.14.-). Catalysed by cytochrome P450 family 2 subfamily E1: 107152888.
- Trichloroethene => S-(1,2-Dichlorovinyl)glutathione. Trichloroethene + Glutathione <=> S-(1,2-Dichlorovinyl)glutathione + Hydrochloric acid (R07100, EC 2.5.1.18). Catalysed by glutathione S-transferase: Mgst2, Gsto1, Gsto2, 107143994, 107143996, 107143997, 107143998, 107144001, 107144002, 107144003, 107144096, Mgst3, Gstm3, 107158576, 107158579, Gstm4, Mgst1, 107154533, 107154664, 107154665, 107154666; prostaglandin-H2 D-isomerase / glutathione transferase: Hpgds; glutathione S-transferase kappa 1: Gstk1; glutathione S-transferase P: Gstp1.
- 1,2-Dibromoethane => 2-Bromoacetaldehyde. 1,2-Dibromoethane + NADPH + Oxygen + H+ <=> 2-Bromoacetaldehyde + NADP+ + H2O + Hydrobromic acid (R07112, EC 1.14.14.-). Catalysed by cytochrome P450 family 2 subfamily E1: 107152888.
- 2-Bromoacetaldehyde => S-(Formylmethyl)glutathione. 2-Bromoacetaldehyde + Glutathione <=> S-(Formylmethyl)glutathione + Hydrobromic acid (R07116, EC 2.5.1.18). Catalysed by glutathione S-transferase: Mgst2, Gsto1, Gsto2, 107143994, 107143996, 107143997, 107143998, 107144001, 107144002, 107144003, 107144096, Mgst3, Gstm3, 107158576, 107158579, Gstm4, Mgst1, 107154533, 107154664, 107154665, 107154666; prostaglandin-H2 D-isomerase / glutathione transferase: Hpgds; glutathione S-transferase kappa 1: Gstk1; glutathione S-transferase P: Gstp1.
- 1,2-Dibromoethane => Glutathione episulfonium ion. 1,2-Dibromoethane + Glutathione + H+ <=> Glutathione episulfonium ion + 2 Hydrobromic acid (R07113, EC 2.5.1.18). Catalysed by glutathione S-transferase: Mgst2, Gsto1, Gsto2, 107143994, 107143996, 107143997, 107143998, 107144001, 107144002, 107144003, 107144096, Mgst3, Gstm3, 107158576, 107158579, Gstm4, Mgst1, 107154533, 107154664, 107154665, 107154666; prostaglandin-H2 D-isomerase / glutathione transferase: Hpgds; glutathione S-transferase kappa 1: Gstk1; glutathione S-transferase P: Gstp1.
- Aflatoxin B1 => Aflatoxin M1. Aflatoxin B1 + Oxygen + NADPH + H+ <=> Aflatoxin M1 + H2O + NADP+ (R09405, EC 1.14.14.1). Catalysed by cytochrome P450 family 1 subfamily A2: 107137940.
- Aflatoxin B1 => Aflatoxin B1-endo-8,9-epoxide. Aflatoxin B1 + Oxygen + NADPH + H+ <=> Aflatoxin B1-endo-8,9-epoxide + H2O + NADP+ (R09407, EC 1.14.14.1). Catalysed by cytochrome P450 family 1 subfamily A2: 107137940.
- Aflatoxin B1 => Aflatoxin B1-exo-8,9-epoxide. Aflatoxin B1 + Oxygen + NADPH + H+ <=> Aflatoxin B1-exo-8,9-epoxide + H2O + NADP+ (R09408, EC 1.14.14.1). Catalysed by cytochrome P450 family 1 subfamily A2: 107137940.
- Aflatoxin B1-exo-8,9-epoxide => Aflatoxin B1exo-8,9-epoxide-GSH. Aflatoxin B1-exo-8,9-epoxide + Glutathione <=> Aflatoxin B1exo-8,9-epoxide-GSH (R09409, EC 2.5.1.18). Catalysed by glutathione S-transferase: Mgst2, Gsto1, Gsto2, 107143994, 107143996, 107143997, 107143998, 107144001, 107144002, 107144003, 107144096, Mgst3, Gstm3, 107158576, 107158579, Gstm4, Mgst1, 107154533, 107154664, 107154665, 107154666; prostaglandin-H2 D-isomerase / glutathione transferase: Hpgds; glutathione S-transferase kappa 1: Gstk1; glutathione S-transferase P: Gstp1.
- Aflatoxin B1-exo-8,9-epoxide => Aflatoxin B1 diol. Aflatoxin B1-exo-8,9-epoxide + H2O <=> Aflatoxin B1 diol (R09410, EC 3.3.2.9). Catalysed by microsomal epoxide hydrolase: Ephx1.
- Aflatoxin B1 dialdehyde <=> 1,2,3,4-Tetrahydro-alpha,7-dihydroxy-beta-(hydroxymethyl)-9-methoxy-3,4-dioxocyclopenta[c][1]benzopyran-6-propanal (R09412). Catalysed by aflatoxin B1 aldehyde reductase: Akr7a2 (107142183), 107142185.
- 1,2,3,4-Tetrahydro-alpha,7-dihydroxy-beta-(hydroxymethyl)-9-methoxy-3,4-dioxocyclopenta[c][1]benzopyran-6-propanal <=> 6-[2,3-Dihydroxy-1-(hydroxymethyl)propyl]-1,2-dihydro-7-hydroxy-9-methoxy-cyclopenta[c][1]benzopyran-3,4-dione (R09414). Catalysed by aflatoxin B1 aldehyde reductase: Akr7a2, 107142185.
- Aflatoxin B1 dialdehyde <=> alpha-(1,2-Dihydroxyethyl)-1,2,3,4-tetrahydro-7-hydroxy-9-methoxy-3,4-dioxocyclopenta[c][1]benzopyran-6-acetaldehyde (R09413). Catalysed by aflatoxin B1 aldehyde reductase: Akr7a2, 107142185.
- alpha-(1,2-Dihydroxyethyl)-1,2,3,4-tetrahydro-7-hydroxy-9-methoxy-3,4-dioxocyclopenta[c][1]benzopyran-6-acetaldehyde <=> 6-[2,3-Dihydroxy-1-(hydroxymethyl)propyl]-1,2-dihydro-7-hydroxy-9-methoxy-cyclopenta[c][1]benzopyran-3,4-dione (R09415). Catalysed by aflatoxin B1 aldehyde reductase: Akr7a2, 107142185.
- 7,12-Dimethylbenz[a]anthracene => 1a,11b-Dihydro-4,9-dimethylbenz[a]anthra[3,4-b]oxirene. 7,12-Dimethylbenz[a]anthracene + Oxygen + NADPH + H+ <=> 1a,11b-Dihydro-4,9-dimethylbenz[a]anthra[3,4-b]oxirene + H2O + NADP+ (R09416, EC 1.14.14.1). Catalysed by cytochrome P450 family 1 subfamily B1: 107137344.
- 1a,11b-Dihydro-4,9-dimethylbenz[a]anthra[3,4-b]oxirene => trans-3,4-Dihydro-3,4-dihydroxy-7,12-dimethylbenz[a]anthracene. 1a,11b-Dihydro-4,9-dimethylbenz[a]anthra[3,4-b]oxirene + H2O <=> trans-3,4-Dihydro-3,4-dihydroxy-7,12-dimethylbenz[a]anthracene (R09417, EC 3.3.2.9). Catalysed by microsomal epoxide hydrolase: Ephx1.
- trans-3,4-Dihydro-3,4-dihydroxy-7,12-dimethylbenz[a]anthracene => (1aalpha,2beta,3alpha,11calpha)-1a,2,3,11c-Tetrahydro-6,11-dimethylbenzo[6,7]phenanthro[3,4-b]oxirene-2,3-diol. trans-3,4-Dihydro-3,4-dihydroxy-7,12-dimethylbenz[a]anthracene + Oxygen + NADPH + H+ <=> (1aalpha,2beta,3alpha,11calpha)-1a,2,3,11c-Tetrahydro-6,11-dimethylbenzo[6,7]phenanthro[3,4-b]oxirene-2,3-diol + H2O + NADP+ (R09418, EC 1.14.14.1). Catalysed by cytochrome P450 family 1 subfamily A1: 107137939; cytochrome P450 family 1 subfamily B1: 107137344.
- 4-(N-Nitrosomethylamino)-1-(3-pyridyl)-1-butanone => 4-(Methylnitrosamino)-1-(3-pyridyl)-1-butanol. 4-(N-Nitrosomethylamino)-1-(3-pyridyl)-1-butanone + NADPH + H+ <=> 4-(Methylnitrosamino)-1-(3-pyridyl)-1-butanol + NADP+ (R09420, EC 1.1.1.146, 1.1.1.184, 1.3.1.20). Catalysed by carbonyl reductase 1: 107136460, 107136461; carbonyl reductase 2: 107157824; carbonyl reductase 3: Cbr3 (107136462); 20alpha/3alpha-hydroxysteroid dehydrogenase / dihydrodiol dehydrogenase: 107150203, 107134068; corticosteroid 11-beta-dehydrogenase isozyme 1: Hsd11b1 (107140585), Hsd11b1l (107157305).
- Links 4-(Methylnitrosamino)-1-(3-pyridyl)-1-butanol and 4-(Methylnitrosamino)-1-(3-pyridyl)-1-butanol glucuronide. 4-(Methylnitrosamino)-1-(3-pyridyl)-1-butanol + UDP-glucuronate <=> 4-(Methylnitrosamino)-1-(3-pyridyl)-1-butanol glucuronide + UDP (R09426, EC 2.4.1.17). Catalysed by glucuronosyltransferase: 107138814, 107138816, 107138818, 107139268, 107139272, 107133871, 107134958, 107138815, 107158795, 107158800, 107139271, 107139270.
- Links 4-(Methylnitrosamino)-1-(3-pyridyl)-1-butanol and NNAL-N-glucuronide. 4-(Methylnitrosamino)-1-(3-pyridyl)-1-butanol + UDP-glucuronate <=> NNAL-N-glucuronide + UDP (R09427, EC 2.4.1.17). Catalysed by glucuronosyltransferase: 107138814, 107138816, 107138818, 107139268, 107139272, 107133871, 107134958, 107138815, 107158795, 107158800, 107139271, 107139270.
- 4-(N-Nitrosomethylamino)-1-(3-pyridyl)-1-butanone => 4-[(Hydroxymethyl)nitrosoamino]-1-(3-pyridinyl)-1-butanone. 4-(N-Nitrosomethylamino)-1-(3-pyridyl)-1-butanone + Oxygen + NADPH + H+ <=> 4-[(Hydroxymethyl)nitrosoamino]-1-(3-pyridinyl)-1-butanone + H2O + NADP+ (R09421, EC 1.14.14.-). Catalysed by cytochrome P450 family 2 subfamily E1: 107152888.
- 4-(N-Nitrosomethylamino)-1-(3-pyridyl)-1-butanone => 4-Hydroxy-4-(methylnitrosoamino)-1-(3-pyridinyl)-1-butanone. 4-(N-Nitrosomethylamino)-1-(3-pyridyl)-1-butanone + Oxygen + NADPH + H+ <=> 4-Hydroxy-4-(methylnitrosoamino)-1-(3-pyridinyl)-1-butanone + H2O + NADP+ (R09423, EC 1.14.14.1). Catalysed by cytochrome P450 family 1 subfamily A1: 107137939.
- 7-Hydroxymethyl-12-methylbenz[a]anthracene => 7-Hydroxymethyl-12-methylbenz[a]anthracene sulfate. 7-Hydroxymethyl-12-methylbenz[a]anthracene + 3'-Phosphoadenylyl sulfate <=> 7-Hydroxymethyl-12-methylbenz[a]anthracene sulfate + Adenosine 3',5'-bisphosphate (R09444, EC 2.8.2.14). Catalysed by bile-salt sulfotransferase: 107151302, 107151307, 107151308, 107151666, 107151305, 107151585.
- 7,12-Dimethylbenz[a]anthracene => 7,12-Dimethylbenz[a]anthracene 5,6-oxide. 7,12-Dimethylbenz[a]anthracene + Oxygen + NADPH + H+ <=> 7,12-Dimethylbenz[a]anthracene 5,6-oxide + H2O + NADP+ (R09442, EC 1.14.14.1). Catalysed by cytochrome P450 family 1 subfamily A1: 107137939; cytochrome P450 family 1 subfamily B1: 107137344.
- 7,12-Dimethylbenz[a]anthracene 5,6-oxide => trans-5,6-Dihydro-5,6-dihydroxy-7,12-dimethylbenz[a]anthracene. 7,12-Dimethylbenz[a]anthracene 5,6-oxide + H2O <=> trans-5,6-Dihydro-5,6-dihydroxy-7,12-dimethylbenz[a]anthracene (R09443, EC 3.3.2.9). Catalysed by microsomal epoxide hydrolase: Ephx1.

Compounds on the reference map, across all species
Nicotine; Naphthalene; 1,4-Naphthoquinone; Naphthalene-1,2-diol; 1,2-Dihydronaphthalene-1,2-diol; Chloroacetic acid; Trichloroethene; Aflatoxin B1; Chloral hydrate; Trichloroethanol; Benzo[a]pyrene; Bromobenzene; 1,2-Dibromoethane; TCE epoxide; Dichloroacetate; Trichloroacetate; Aflatoxin B1exo-8,9-epoxide-GSH; 2-Naphthol; 1-Naphthol; 1,1-Dichloroethylene; 1-Nitronaphthalene; 4-Bromophenol; 9-Hydroxybenzo[a]pyrene; 1,2-Naphthoquinone; 1,2-Dihydroxy-3,4-epoxy-1,2,3,4-tetrahydronaphthalene; 1,4-Dihydroxynaphthalene; (1R,2S)-Naphthalene 1,2-oxide; (1S,2R)-Naphthalene 1,2-oxide; 1-Nitrosonaphthalene; N-Hydroxy-1-aminonaphthalene; 1-Naphthylamine; (1R)-Hydroxy-(2R)-glutathionyl-1,2-dihydronaphthalene; (1S)-Hydroxy-(2S)-glutathionyl-1,2-dihydronaphthalene; (1R)-Glutathionyl-(2R)-hydroxy-1,2-dihydronaphthalene; (1R)-Hydroxy-(2R)-N-acetyl-L-cysteinyl-1,2-dihydronaphthalene; (1R)-N-Acetyl-L-cysteinyl-(2R)-hydroxy-1,2-dihydronaphthalene; (1S)-Hydroxy-(2S)-N-acetyl-L-cysteinyl-1,2-dihydronaphthalene; (1R,2R)-3-[(1,2-Dihydro-2-hydroxy-1-naphthalenyl)thio]-2-oxopropanoic acid; 1-Nitronaphthalene-5,6-oxide; 1-Nitro-5,6-dihydroxy-dihydronaphthalene; 1-Nitronaphthalene-7,8-oxide; 1-Nitro-7-hydroxy-8-glutathionyl-7,8-dihydronaphthalene; 1-Nitro-7-glutathionyl-8-hydroxy-7,8-dihydronaphthalene; 1-Nitro-5-hydroxy-6-glutathionyl-5,6-dihydronaphthalene; 1-Nitro-5-glutathionyl-6-hydroxy-5,6-dihydronaphthalene; Bromobenzene-3,4-oxide; Bromobenzene-2,3-oxide; 2-Bromophenol; Bromobenzene-2,3-dihydrodiol; 4-Bromocatechol; Bromobenzene-3,4-dihydrodiol; 4-Bromophenol-2,3-epoxide; 4-Bromo-3,5-cyclohexadiene-1,2-dione; 3,4-Dihydro-3-hydroxy-4-S-glutathionyl bromobenzene; 2,3-Dihydro-2-S-glutathionyl-3-hydroxy bromobenzene; Benzo[a]pyrene-9,10-oxide; Benzo[a]pyrene-7,8-oxide; Benzo[a]pyrene-4,5-oxide; Benzo[a]pyrene-7,8-dihydrodiol; Benzo[a]pyrene-7,8-dihydrodiol-9,10-oxide; 9-Hydroxybenzo[a]pyrene-4,5-oxide; 4,5-Dihydro-4-hydroxy-5-S-glutathionyl-benzo[a]pyrene; 7,8-Dihydro-7-hydroxy-8-S-glutathionyl-benzo[a]pyrene; 1,1-Dichloroethylene epoxide; 2,2-Dichloroacetaldehyde; Chloroacetyl chloride; 2,2-Dichloro-1,1-ethanediol; S-(2,2-Dichloro-1-hydroxy)ethyl glutathione; 2-S-Glutathionyl acetate; 2-(S-Glutathionyl)acetyl glutathione; S-(2-Chloroacetyl)glutathione; 2-(S-Glutathionyl)acetyl chloride; Chloral; Dichloroacetyl chloride; S-(1,2-Dichlorovinyl)glutathione; Trichloroethanol glucuronide; 2-Bromoacetaldehyde; S-(Formylmethyl)glutathione; Thiodiacetic acid; Thiodiacetic acid sulfoxide; Glutathione episulfonium ion; S-(2-Hydroxyethyl)glutathione; S-(2-Hydroxyethyl)-N-acetyl-L-cysteine; S-[2-(N7-Guanyl)ethyl]-N-acetyl-L-cysteine; 4-(N-Nitrosomethylamino)-1-(3-pyridyl)-1-butanone; Aflatoxin M1; 7,12-Dimethylbenz[a]anthracene; 1a,11b-Dihydro-4,9-dimethylbenz[a]anthra[3,4-b]oxirene; trans-3,4-Dihydro-3,4-dihydroxy-7,12-dimethylbenz[a]anthracene; (1aalpha,2beta,3alpha,11calpha)-1a,2,3,11c-Tetrahydro-6,11-dimethylbenzo[6,7]phenanthro[3,4-b]oxirene-2,3-diol; 7-Hydroxymethyl-12-methylbenz[a]anthracene; 7-Hydroxymethyl-12-methylbenz[a]anthracene sulfate; 4-[(Hydroxymethyl)nitrosoamino]-1-(3-pyridinyl)-1-butanone; 4-(Nitrosoamino)-1-(3-pyridinyl)-1-butanone; 4-Hydroxy-1-(3-pyridinyl)-1-butanone; 4-Hydroxy-4-(methylnitrosoamino)-1-(3-pyridinyl)-1-butanone; 4-Oxo-1-(3-pyridyl)-1-butanone; N-Nitrosomethanamine; 3-Succinoylpyridine; 4-(Methylnitrosamino)-1-(3-pyridyl)-1-butanol; 1-(Methylnitrosoamino)-4-(3-pyridinyl)-1,4-butanediol; 5-(3-Pyridyl)-2-hydroxytetrahydrofuran; gamma-Hydroxy-3-pyridinebutanoate; alpha-[3-[(Hydroxymethyl)nitrosoamino]propyl]-3-pyridinemethanol; alpha-[3-(Nitrosoamino)propyl]-3-pyridinemethanol; 1-(3-Pyridinyl)-1,4-butanediol; Aflatoxin Q1; Aflatoxin B1-exo-8,9-epoxide; Aflatoxin B1 diol; Aflatoxin B1 dialdehyde; 6-[2,3-Dihydroxy-1-(hydroxymethyl)propyl]-1,2-dihydro-7-hydroxy-9-methoxy-cyclopenta[c][1]benzopyran-3,4-dione; 1,2,3,4-Tetrahydro-alpha,7-dihydroxy-beta-(hydroxymethyl)-9-methoxy-3,4-dioxocyclopenta[c][1]benzopyran-6-propanal; alpha-(1,2-Dihydroxyethyl)-1,2,3,4-tetrahydro-7-hydroxy-9-methoxy-3,4-dioxocyclopenta[c][1]benzopyran-6-acetaldehyde; Aflatoxin-M1-8,9-epoxide; Aflatoxin B1-endo-8,9-epoxide; 4-(Methylnitrosamino)-1-(1-oxido-3-pyridinyl)-1-butanone; 4-(Methylnitrosamino)-1-(3-pyridyl-N-oxide)-1-butanol; 7,12-Dimethylbenz[a]anthracene 5,6-oxide; 4-(Methylnitrosamino)-1-(3-pyridyl)-1-butanol glucuronide; NNAL-N-glucuronide; trans-5,6-Dihydro-5,6-dihydroxy-7,12-dimethylbenz[a]anthracene

Name of this pathway: Metabolism of xenobiotics by cytochrome P450 - Marmota marmota marmota (Alpine marmot)
KEGG pathway mmma00980
Class: Metabolism > Xenobiotics biodegradation and metabolism
